One subsystem of EMBL GEMs Maribacter stanieri DSM 19891, a genome-scale metabolic model of Maribacter stanieri DSM 19891: 55 reactions and 31 genes.
The model file names no subsystems; reactions are grouped by the subsystem or pathway that their identifiers have in BiGG, VMH, KEGG or MetaCyc, so a group may be only a fragment of its pathway.

- H+ [extracellular space] + 2-Phosphoglycolate [extracellular space] ⇌ 2-Phosphoglycolate [cytosol] + H+ [cytosol]. 2 Phosphoglycolate transport inout via proton symport, no gene assigned.
- L Arabinitol [extracellular space] ⇌ L Arabinitol [cytosol]. L arabinitol transport via passive diffusion, no gene assigned.
- Adenosine [extracellular space] + H+ [extracellular space] → Adenosine [cytosol] + H+ [cytosol]. Adenosine transport in via proton symport, encoded by BM296_RS17205.
- L-Arabinose [extracellular space] + H+ [extracellular space] ⇌ L-Arabinose [cytosol] + H+ [cytosol]. L-arabinose transport via proton symport, encoded by BM296_RS13775.
- L-Aspartate [extracellular space] + H+ [extracellular space] ⇌ L-Aspartate [cytosol] + H+ [cytosol]. L aspartate reversible transport via proton symport, encoded by BM296_RS11145.
- ATP [cytosol] + Calcium [cytosol] + H2O [cytosol] → ADP [cytosol] + H+ [cytosol] + Phosphate [cytosol] + Calcium [extracellular space]. Calcium efflux  via ABC system (EC 3.6.3, 3.6.3.8), encoded by BM296_RS08710.
- ATP [cytosol] + Cadmium [cytosol] + H2O [cytosol] → ADP [cytosol] + H+ [cytosol] + Phosphate [cytosol] + Cadmium [extracellular space]. Cadmium transport out via ABC system (EC 3.6.3.46), encoded by BM296_RS15220.
- Co2+ [cytosol] ⇌ Co2+ [extracellular space]. Cobalt (Co+2) transport via diffusion (extracellular to cytoplasm), encoded by corA.
- Cytosine [extracellular space] + H+ [extracellular space] → Cytosine [cytosol] + H+ [cytosol]. Cytosine transport in via proton symport, encoded by BM296_RS10870.
- ATP [cytosol] + Cu2+ [cytosol] + H2O [cytosol] → ADP [cytosol] + H+ [cytosol] + Phosphate [cytosol] + Cu2+ [extracellular space]. Copper export via ATPase (EC 3.6.3.4), encoded by BM296_RS00980.
- Cytidine [extracellular space] + H+ [extracellular space] → Cytidine [cytosol] + H+ [cytosol]. Cytidine transport in via proton symport, encoded by BM296_RS17205.
- H+ [extracellular space] + Diacetyl [cytosol] → H+ [cytosol] + Diacetyl [extracellular space]. Diacetyl transport out via proton antiport, no gene assigned.
- D-Alanine [extracellular space] + H+ [extracellular space] ⇌ D-Alanine [cytosol] + H+ [cytosol]. D-alanine transport via proton symport, encoded by BM296_RS19100 or BM296_RS00220.
- Dihydroxyacetone [extracellular space] ⇌ Dihydroxyacetone [cytosol]. Dihydroxyacetone transport via facilitated diffusion, no gene assigned.
- H+ [extracellular space] + D-Serine [extracellular space] ⇌ H+ [cytosol] + D-Serine [cytosol]. D-serine transport via proton symport, encoded by BM296_RS19100.
- Ethanolamine [extracellular space] + H+ [extracellular space] → Ethanolamine [cytosol] + H+ [cytosol]. Ethanolamine transport inout via proton symport, encoded by BM296_RS07720.
- ATP [cytosol] + H2O [cytosol] + Fe2+ [extracellular space] → ADP [cytosol] + Fe2+ [cytosol] + H+ [cytosol] + Phosphate [cytosol]. Iron (II) transport via ABC system, encoded by feoB.
- ATP [cytosol] + H2O [cytosol] + 2 Citrate [extracellular space] + Fe3+ [extracellular space] → ADP [cytosol] + 2 Citrate [cytosol] + Fe3+ [cytosol] + H+ [cytosol] + Phosphate [cytosol]. Iron  III  dicitrate transport via ABC system, encoded by BM296_RS00285.
- D-Fructose [periplasm] + H+ [periplasm] → D-Fructose [cytosol] + H+ [cytosol]. D-fructose transport in via proton symport (periplasm), encoded by BM296_RS13775.
- D-Galactose [extracellular space] + H+ [extracellular space] → D-Galactose [cytosol] + H+ [cytosol]. D galactose transport in via proton symport, encoded by BM296_RS13775 or BM296_RS15865.
- D-Galacturonate [extracellular space] + H+ [extracellular space] ⇌ D-Galacturonate [cytosol] + H+ [cytosol]. D-galacturonate transport via proton symport, reversible, encoded by BM296_RS00475 or BM296_RS00275.
- D-Gluconate [extracellular space] + H+ [extracellular space] ⇌ D-Gluconate [cytosol] + H+ [cytosol]. D-gluconate transport via proton symport, reversible, encoded by BM296_RS01500 or BM296_RS03120.
- D-Glucuronate [extracellular space] + H+ [extracellular space] ⇌ D-Glucuronate [cytosol] + H+ [cytosol]. D-glucuronate transport via proton symport, reversible, encoded by BM296_RS00475 or BM296_RS00275.
- ATP [cytosol] + H2O [cytosol] + Beta-1,3/1,4-glucan (Barley, n=6, Glc beta1->3,4 Glc) [extracellular space] → ADP [cytosol] + H+ [cytosol] + Phosphate [cytosol] + Beta-1,3/1,4-glucan (Barley, n=6, Glc beta1->3,4 Glc) [cytosol]. Glucan transport via ATP transporter, no gene assigned.
- ATP [cytosol] + H2O [cytosol] + Beta-1,3/1,4-glucan (Barley, n=4, Glc beta1->3,4 Glc) [extracellular space] → ADP [cytosol] + H+ [cytosol] + Phosphate [cytosol] + Beta-1,3/1,4-glucan (Barley, n=4, Glc beta1->3,4 Glc) [cytosol]. Glucan transport via ATP transporter, no gene assigned.
- L-Glutamate [extracellular space] + H+ [extracellular space] ⇌ L-Glutamate [cytosol] + H+ [cytosol]. L glutamate transport via proton symport  reversible, encoded by BM296_RS11145.
- Glycine betaine [extracellular space] + H+ [extracellular space] ⇌ Glycine betaine [cytosol] + H+ [cytosol]. Glycine betaine transport via proton symport, reversible, no gene assigned.
- Glycerol [extracellular space] → Glycerol [cytosol]. Glycerol transport via uniport (facilitated diffusion), encoded by BM296_RS09655.
- H+ [periplasm] + Hexadecanoate (n-C16:0) [periplasm] → H+ [cytosol] + Hexadecanoate (n-C16:0) [cytosol]. Hexadecanoate transport via proton symport, encoded by BM296_RS11620.
- H+ [extracellular space] + L-Isoleucine [extracellular space] ⇌ H+ [cytosol] + L-Isoleucine [cytosol]. L isoleucine reversible transport via proton symport, encoded by BM296_RS04325.
- H+ [extracellular space] + Myo-Inositol [extracellular space] ⇌ H+ [cytosol] + Myo-Inositol [cytosol]. Inositol transport in via proton symport, no gene assigned.
- Potassium [extracellular space] → Potassium [cytosol]. Potassium transport via uniport (facilitated diffusion), encoded by WP_091903779.1.
- Phosphoenolpyruvate [cytosol] + Lactose [extracellular space] → Pyruvate [cytosol] + Lactose-6-phosphate [cytosol]. Lactose transport via PEP:Pyr PTS, no gene assigned.
- H+ [extracellular space] + L-Leucine [extracellular space] ⇌ H+ [cytosol] + L-Leucine [cytosol]. L leucine reversible transport via proton symport, encoded by BM296_RS04325.
- ATP [cytosol] + H2O [cytosol] + Laminaribiose [extracellular space] → ADP [cytosol] + H+ [cytosol] + Phosphate [cytosol] + Laminaribiose [cytosol]. Laminoribiose transport via ABC-transporter, no gene assigned.
- L-Lysine [cytosol] + H+ [extracellular space] → H+ [cytosol] + L-Lysine [extracellular space]. L lysine transport out via proton antiport reversible, encoded by BM296_RS09415.
- L-Lactate [cytosol] + Sodium [cytosol] + 2 H+ [extracellular space] + L-Malate [extracellular space] → 2 H+ [cytosol] + L-Malate [cytosol] + L-Lactate [extracellular space] + Sodium [extracellular space]. Malate HNa lactate antiporter, encoded by nhaC.
- Magnesium [extracellular space] → Magnesium [cytosol]. Magnesium transport in/out via permease (no H+), encoded by mgtE or corA.
- H+ [extracellular space] + Mn2+ [extracellular space] → H+ [cytosol] + Mn2+ [cytosol]. Manganese transport in via proton symport, encoded by BM296_RS15405.
- H+ [periplasm] + Ammonium [periplasm] → H+ [cytosol] + Ammonium [cytosol]. Ammonia ireversible transport (periplasm), encoded by BM296_RS09210.
- ATP [cytosol] + H2O [cytosol] + Nickel [extracellular space] → ADP [cytosol] + H+ [cytosol] + Nickel [cytosol] + Phosphate [cytosol]. Nickel transport via ABC system (EC 3.6.3.24), no gene assigned.
- Nitrite [cytosol] + Nitrate [extracellular space] → Nitrate [cytosol] + Nitrite [extracellular space]. Nitrate transport in via nitrite antiport, no gene assigned.
- H+ [periplasm] + Octadecanoate (n-C18:0) [periplasm] → H+ [cytosol] + Octadecanoate (n-C18:0) [cytosol]. Octadecanoate transport via proton symport, no gene assigned.
- Phthiocerol dimycocerosate A (Mtb) [cytosol] → Phthiocerol dimycocerosate A (Mtb) [extracellular space]. Pdima translocase, no gene assigned.
- H2O [cytosol] + Sodium [cytosol] + Diphosphate [cytosol] → H+ [cytosol] + 2 Phosphate [cytosol] + Sodium [extracellular space]. Inorganic diphosphatase (sodium translocation), encoded by BM296_RS17240.
- H+ [extracellular space] + Sulfate [extracellular space] → H+ [cytosol] + Sulfate [cytosol]. Sulfate transport in via proton symport, encoded by BM296_RS07620 or BM296_RS02495 or BM296_RS02685.
- ATP [cytosol] + H2O [cytosol] + Spermidine [extracellular space] → ADP [cytosol] + H+ [cytosol] + Phosphate [cytosol] + Spermidine [cytosol]. Spermidine transport via ABC system (EC 3.6.3.31), no gene assigned.
- Sulfur [extracellular space] ⇌ Sulfur [cytosol]. Sulfur diffusion, spontaneous (no gene).
- H+ [extracellular space] + Thymidine [extracellular space] → H+ [cytosol] + Thymidine [cytosol]. Thymidine transport in via proton symport, encoded by BM296_RS17205.
- ATP [cytosol] + H2O [cytosol] + Trehalose [extracellular space] → ADP [cytosol] + H+ [cytosol] + Phosphate [cytosol] + Trehalose [cytosol]. Trehalose  transport via ABC system, no gene assigned.
- H+ [extracellular space] + L-Valine [extracellular space] ⇌ H+ [cytosol] + L-Valine [cytosol]. L valine reversible transport via proton symport, encoded by BM296_RS04325.
- ATP [cytosol] + H2O [cytosol] + Xylotriose [extracellular space] → ADP [cytosol] + H+ [cytosol] + Phosphate [cytosol] + Xylotriose [cytosol]. Xylotriose ABC transport, no gene assigned.
- ATP [cytosol] + H2O [cytosol] + Xylan (4 backbone units, 1 glcur side chain) [extracellular space] → ADP [cytosol] + H+ [cytosol] + Phosphate [cytosol] + Xylan (4 backbone units, 1 glcur side chain) [cytosol]. Oligo-xylan ABC transport, no gene assigned.
- ATP [cytosol] + H2O [cytosol] + Xylobiose [extracellular space] → ADP [cytosol] + H+ [cytosol] + Phosphate [cytosol] + Xylobiose [cytosol]. Xylobiose ABC transport, no gene assigned.
- H+ [extracellular space] + D-Xylose [extracellular space] → H+ [cytosol] + D-Xylose [cytosol]. D-xylose transport in via proton symport, encoded by BM296_RS13775.

Subsystem: Transport